Protein modification > phosphorylation > AGC protein kinase superfamily > protein kinase (AGC-VII/NDR)
Manihot esculenta, MapMan bin assignment (MapMan store resource 540)

Identifier: 18.4.6.4
Parent bin: Protein modification > phosphorylation > AGC protein kinase superfamily

Genes assigned to this bin (9):
- LOC110601818 (serine/threonine-protein kinase tricornered)
- LOC110603447 (serine/threonine-protein kinase tricornered)
- LOC110607071 (serine/threonine-protein kinase tricornered)
- LOC110611388 (serine/threonine-protein kinase tricornered)
- LOC110611848 (serine/threonine-protein kinase 38)
- LOC110612111 (serine/threonine-protein kinase 38)
- LOC110615669 (serine/threonine-protein kinase tricornered)
- LOC110628573 (serine/threonine-protein kinase 38-like)
- LOC110629443 (serine/threonine-protein kinase 38-like)
